Organism: Nothocercus julius. Proteins placed by automatic annotation (unreviewed entries).

Sub-pathway: AMP from 3',5'-cyclic AMP
Step 1 of 1: 3',5'-cyclic-AMP phosphodiesterase (EC 3.1.4.53). Genes: Pde4d_0 (NOTJUL_R03107, A0A7K7VUM7), Pde8b (NOTJUL_R03064, A0A7K7VVZ6), Pde4b (NOTJUL_R07640, A0A7K7WA21)
  3',5'-cyclic AMP + H2O = AMP + H(+) [RHEA:25277]

Pathway: 3',5'-cyclic AMP degradation (purine metabolism) in Nothocercus julius.
